# Solute transport > carrier-mediated transport > CDF superfamily > CDF family

Organism: Lonicera japonica
Source: MapMan bin assignment (PLAZA 5.0)

Solute transport > carrier-mediated transport > CDF superfamily > CDF family > iron/zinc cation transporter (Fe/Zn-CDF) (1):
Lj2C1189T5

Solute transport > carrier-mediated transport > CDF superfamily > CDF family > manganese cation transporter (Mn-CDF) (7):
- Lj1A1133T45
- Lj4A647T14
- Lj4C647T6
- Lj8C190T0
- Lj8C90G13
- Lju857A2G17
- Lju857A2T20

Solute transport > carrier-mediated transport > CDF superfamily > CDF family > zinc cation transporter (Zn-CDF) (5):
Lju124A25T35, Lj9P608T13, Lj7P407T43, Lj2P1070T25, Lj2C151T9

Solute transport > carrier-mediated transport > CDF superfamily > CDF family > metal cation transporter (2):
- Lj9C541G21
- Lj5A24T50

Identifier: 24.2.9.2
Parent bin: Solute transport > carrier-mediated transport > CDF superfamily
Child terms with annotated genes: Solute transport > carrier-mediated transport > CDF superfamily > CDF family > iron/zinc cation transporter (Fe/Zn-CDF) (1); Solute transport > carrier-mediated transport > CDF superfamily > CDF family > manganese cation transporter (Mn-CDF) (7); Solute transport > carrier-mediated transport > CDF superfamily > CDF family > zinc cation transporter (Zn-CDF) (5); Solute transport > carrier-mediated transport > CDF superfamily > CDF family > metal cation transporter (2)
